Gut microbiome atlas model msp_2010: Glycine, serine and threonine metabolism
Organism: unclassified Anaeroplasmataceae (metagenomic species pangenome msp_2010)
8 reactions.
The model file names no subsystems; reactions are grouped by the subsystem or pathway that their identifiers have in BiGG, VMH, KEGG or MetaCyc, so a group may be only a fragment of its pathway.

1. ATP:L-aspartate 4-phosphotransferase (rxn00337), EC 2.7.2.4
   ATP + L-Aspartate + H+ <-> ADP + 4-Phospho-L-aspartate  (cytosol)

2. L-Aspartate-4-semialdehyde:NADP+ oxidoreductase (phosphorylating) (rxn01643), EC 1.2.1.11
   NADP + Phosphate + L-Aspartate4-semialdehyde <-> NADPH + 4-Phospho-L-aspartate  (cytosol)

3. L-O-Phosphoserine phosphohydrolase (rxn00420), EC 3.1.3.3
   H2O + phosphoserine -> Phosphate + L-Serine + H+  (cytosol)

4. L-serine ammonia-lyase (rxn00165), EC 4.2.1.13, 4.3.1.15, 4.3.1.17, 4.3.1.19
   L-Serine -> NH3 + Pyruvate  (cytosol)

5. 5,10-Methylenetetrahydrofolate:glycine hydroxymethyltransferase (rxn00692), EC 2.1.2.1
   H2O + Glycine + 5-10-Methylenetetrahydrofolate <-> L-Serine + Tetrahydrofolate  (cytosol)

6. CDPdiacylglycerol:L-serine 3-O-phosphatidyltransferase (rxn06044), EC 2.7.8.8
   L-Serine + CDP-diacylglycerol -> CMP + H+ + ps_BS  (cytosol)

7. Sarcosine:oxygen oxidoreductase (demethylating) (rxn00433), EC 1.5.3.1
   H2O + O2 + Sarcosine -> H2O2 + Glycine + Formaldehyde  (cytosol)

8. ATP:L-homoserine O-phosphotransferase (rxn01300), EC 2.7.1.39
   ATP + L-Homoserine -> ADP + O-Phospho-L-homoserine  (cytosol)